Pathway: Pinene, camphor and geraniol degradation - Blastochloris tepida
KEGG pathway blag00907
Organism: Blastochloris tepida (Prokaryotes > Bacteria > Alphaproteobacteria > Blastochloris)
The steps and any description are KEGG's general ones. This genome's genes are matched to them by orthology.
Class: Metabolism > Metabolism of terpenoids and polyketides

[Reactions]
(2E)-5-Methylhexa-2,4-dienoyl-CoA => 3-Hydroxy-5-methylhex-4-enoyl-CoA. (2E)-5-Methylhexa-2,4-dienoyl-CoA + H2O <=> 3-Hydroxy-5-methylhex-4-enoyl-CoA (R08093, EC 4.2.1.17). Catalysed by enoyl-CoA hydratase: BLTE_29300.
cis-2-Methyl-5-isopropylhexa-2,5-dienoyl-CoA => 3-Hydroxy-2,6-dimethyl-5-methylene-heptanoyl-CoA. cis-2-Methyl-5-isopropylhexa-2,5-dienoyl-CoA + H2O <=> 3-Hydroxy-2,6-dimethyl-5-methylene-heptanoyl-CoA (R06411, EC 4.2.1.17). Catalysed by enoyl-CoA hydratase: BLTE_29300.
trans-2-Methyl-5-isopropylhexa-2,5-dienoyl-CoA => 3-Hydroxy-2,6-dimethyl-5-methylene-heptanoyl-CoA. trans-2-Methyl-5-isopropylhexa-2,5-dienoyl-CoA + H2O <=> 3-Hydroxy-2,6-dimethyl-5-methylene-heptanoyl-CoA (R06412, EC 4.2.1.17). Catalysed by enoyl-CoA hydratase: BLTE_29300.
